# Chromatin organisation > chromatin structure

Organism: Magnolia biondii
Source: MapMan bin assignment (PLAZA 5.0)

Chromatin organisation > chromatin structure > DNA wrapping (73):
MBI01_g06177_MAGBIO, MBI01_g28176_MAGBIO, MBI01_g36438_MAGBIO, MBI02_g02475_MAGBIO, MBI02_g02996_MAGBIO, MBI02_g25405_MAGBIO, MBI02_g33228_MAGBIO, MBI02_g43344_MAGBIO, MBI04_g14264_MAGBIO, MBI04_g14267_MAGBIO, MBI04_g22383_MAGBIO, MBI04_g47237_MAGBIO, MBI05_g10358_MAGBIO, MBI05_g10359_MAGBIO, MBI05_g10360_MAGBIO, MBI05_g16280_MAGBIO, MBI05_g20723_MAGBIO, MBI05_g22323_MAGBIO, MBI05_g22324_MAGBIO, MBI05_g45877_MAGBIO, MBI06_g00793_MAGBIO, MBI06_g06502_MAGBIO, MBI06_g16622_MAGBIO, MBI06_g29489_MAGBIO, MBI07_g32545_MAGBIO,
MBI07_g42013_MAGBIO, MBI08_g09788_MAGBIO, MBI10_g27925_MAGBIO, MBI10_g29588_MAGBIO, MBI10_g37184_MAGBIO, MBI11_g23192_MAGBIO, MBI11_g26136_MAGBIO, MBI12_g12388_MAGBIO, MBI12_g14502_MAGBIO, MBI12_g26533_MAGBIO, MBI12_g39077_MAGBIO, MBI13_g37003_MAGBIO, MBI14_g07166_MAGBIO, MBI14_g11428_MAGBIO, MBI14_g14180_MAGBIO, MBI14_g17366_MAGBIO, MBI14_g17368_MAGBIO, MBI14_g20896_MAGBIO, MBI14_g26671_MAGBIO, MBI14_g34262_MAGBIO, MBI14_g34641_MAGBIO, MBI14_g36721_MAGBIO, MBI14_g36722_MAGBIO, MBI14_g40705_MAGBIO, MBI14_g43658_MAGBIO,
MBI15_g26696_MAGBIO, MBI16_g15552_MAGBIO, MBI16_g22307_MAGBIO, MBI16_g35931_MAGBIO, MBI16_g37236_MAGBIO, MBI16_g42581_MAGBIO, MBI17_g38827_MAGBIO, MBI18_g01484_MAGBIO, MBI18_g17623_MAGBIO, MBI18_g18565_MAGBIO, MBI18_g24143_MAGBIO, MBI18_g25807_MAGBIO, MBI18_g37984_MAGBIO, MBI18_g38343_MAGBIO, MBI18_g38539_MAGBIO, MBI18_g41291_MAGBIO, MBI18_g43254_MAGBIO, MBI19_g13909_MAGBIO, MBI19_g16670_MAGBIO, MBI19_g20033_MAGBIO, MBI19_g25940_MAGBIO, MBI19_g32738_MAGBIO, MBI19_g48073_MAGBIO

Chromatin organisation > chromatin structure > DNA bridging (3):
- MBI05_g16281_MAGBIO
- MBI11_g24426_MAGBIO
- MBI18_g41097_MAGBIO

Chromatin organisation > chromatin structure > DNA bending (12):
MBI05_g09436_MAGBIO, MBI03_g13448_MAGBIO, MBI07_g15282_MAGBIO, MBI14_g31687_MAGBIO, MBI19_g14784_MAGBIO, MBI08_g40331_MAGBIO, MBI07_g24338_MAGBIO, MBI15_g44393_MAGBIO, MBI07_g09578_MAGBIO, MBI11_g16098_MAGBIO, MBI05_g14343_MAGBIO, MBI02_g29704_MAGBIO

Chromatin organisation > chromatin structure > structure modulation (4):
- MBI19_g14894_MAGBIO
- MBI16_g22139_MAGBIO
- MBI11_g13055_MAGBIO
- MBI16_g46682_MAGBIO

Identifier: 12.1
Parent bin: Chromatin organisation
Child terms with annotated genes: Chromatin organisation > chromatin structure > DNA wrapping (73); Chromatin organisation > chromatin structure > DNA bridging (3); Chromatin organisation > chromatin structure > DNA bending (12); Chromatin organisation > chromatin structure > structure modulation (4)
